MapMan bin: Photosynthesis > photophosphorylation > photosystem I > assembly and maintenance > assembly factor (PYG7)
Species: Lupinus albus
Database: MapMan bin assignment (PLAZA 5.0)
Identifier: 1.1.4.3.5
Parent bin: Photosynthesis > photophosphorylation > photosystem I > assembly and maintenance

Genes assigned to this bin (2):
- Lalb_Chr01g0010051
- Lalb_Chr19g0129801
